One subsystem of AGORA2 Roseburia hominis ERR1022292, a genome-scale metabolic model of Roseburia hominis ERR1022292, version 2.01: 10 reactions and 25 genes.

reaction | equation | compartment | EC | gene rule | PMID
3-deoxy-D-arabino-heptulosonate 7-phosphate synthetase | D-Erythrose 4-phosphate + H2O + Phosphoenolpyruvate => 2-Dehydro-3-deoxy-D-arabino-heptonate 7-phosphate + phosphate | cytosol | 4.1.2.15 | unknown gene and (ERR1022292.contigs.RAST.CDS.5105 or ERR1022292.contigs.RAST.CDS.3838) and (ERR1022292.contigs.RAST.CDS.3441 or ERR1022292.contigs.RAST.CDS.1988 or ERR1022292.contigs.RAST.CDS.2960 or ERR1022292.contigs.RAST.CDS.1788) | -
3-dehydroquinate synthase | 2-Dehydro-3-deoxy-D-arabino-heptonate 7-phosphate => 3-Dehydroquinate + phosphate | cytosol | 4.2.3.4 | ERR1022292.contigs.RAST.CDS.5239 or ERR1022292.contigs.RAST.CDS.1987 | -
3-dehydroquinate dehydratase, irreversible | 3-Dehydroquinate => 3-Dehydroshikimate + H2O | cytosol | 4.2.1.10 | ERR1022292.contigs.RAST.CDS.475 or ERR1022292.contigs.RAST.CDS.5104 | -
shikimate dehydrogenase | 3-Dehydroshikimate + H+ + NADPH <=> NADP+ + Shikimate | cytosol | 1.1.1.25 | ERR1022292.contigs.RAST.CDS.430 or ERR1022292.contigs.RAST.CDS.4541 | -
shikimate kinase | ATP + Shikimate => ADP + H+ + Shikimate 5-phosphate | cytosol | 2.7.1.71 | ERR1022292.contigs.RAST.CDS.4915 or ERR1022292.contigs.RAST.CDS.4540 or ERR1022292.contigs.RAST.CDS.1983 | -
3-phosphoshikimate 1-carboxyvinyltransferase | Phosphoenolpyruvate + Shikimate 5-phosphate <=> 5-O-(1-Carboxyvinyl)-3-phosphoshikimate + phosphate | cytosol | 2.5.1.19 | ERR1022292.contigs.RAST.CDS.1986 or ERR1022292.contigs.RAST.CDS.2757 | -
chorismate synthase | 5-O-(1-Carboxyvinyl)-3-phosphoshikimate => chorismate + phosphate | cytosol | 4.2.3.5 | ERR1022292.contigs.RAST.CDS.2756 or ERR1022292.contigs.RAST.CDS.1985 | -
L-arogenate:2-oxoglutarate aminotransferase | L-Arogenate + Oxaloacetate <=> L-aspartate + Prephenate | cytosol | 2.6.1.57 | ERR1022292.contigs.RAST.CDS.5417 or ERR1022292.contigs.RAST.CDS.1109 | -
prephenate dehydratase | H+ + Prephenate => CO2 + H2O + keto-phenylpyruvate | cytosol | 4.2.1.51 | ERR1022292.contigs.RAST.CDS.5115 or ERR1022292.contigs.RAST.CDS.1984 | -
Phenylalanine Transaminase | 2-Oxoglutarate + L-phenylalanine <=> L-glutamate + keto-phenylpyruvate | cytosol | 2.6.1.1, 2.6.1.42, 2.6.1.5, 2.6.1.57, 2.6.1.58, 2.6.1.9 | (ERR1022292.contigs.RAST.CDS.1109 or ERR1022292.contigs.RAST.CDS.5417) or (unknown gene and (ERR1022292.contigs.RAST.CDS.3175 or ERR1022292.contigs.RAST.CDS.1110)) | -

Genes: ERR1022292.contigs.RAST.CDS.2756, ERR1022292.contigs.RAST.CDS.1985, ERR1022292.contigs.RAST.CDS.5105, ERR1022292.contigs.RAST.CDS.3838, ERR1022292.contigs.RAST.CDS.3441, ERR1022292.contigs.RAST.CDS.1988, ERR1022292.contigs.RAST.CDS.2960, ERR1022292.contigs.RAST.CDS.1788, ERR1022292.contigs.RAST.CDS.5239, ERR1022292.contigs.RAST.CDS.1987, ERR1022292.contigs.RAST.CDS.475, ERR1022292.contigs.RAST.CDS.5104, ERR1022292.contigs.RAST.CDS.5417, ERR1022292.contigs.RAST.CDS.1109, ERR1022292.contigs.RAST.CDS.3175, ERR1022292.contigs.RAST.CDS.1110, ERR1022292.contigs.RAST.CDS.5115, ERR1022292.contigs.RAST.CDS.1984, ERR1022292.contigs.RAST.CDS.1986, ERR1022292.contigs.RAST.CDS.2757, ERR1022292.contigs.RAST.CDS.430, ERR1022292.contigs.RAST.CDS.4541, ERR1022292.contigs.RAST.CDS.4915, ERR1022292.contigs.RAST.CDS.4540, ERR1022292.contigs.RAST.CDS.1983

Subsystem: Phenylalanine metabolism